# Chromatin organisation > nucleosome remodeling > SWI/SNF chromatin remodeling complexes > plant-specific components > component DSSP-related

Organism: Tarenaya hassleriana
Source: MapMan bin assignment (PLAZA 5.0)

Genes assigned to this bin (4):
THA.LOC104817119 THA.LOC104818516 THA.LOC104820998 THA.LOC104822898

Identifier: 12.4.1.3.3
Parent bin: Chromatin organisation > nucleosome remodeling > SWI/SNF chromatin remodeling complexes > plant-specific components
